Ubiquinone biosynthesis in Aspergillus ruber CBS 135680

Class: Cofactor biosynthesis. Proteins placed by automatic annotation (unreviewed entries).

Member: 2-methoxy-6-polyprenyl-1,4-benzoquinol methylase (EC 2.1.1.201). Genes: COQ5 (EURHEDRAFT_412331, A0A017SFL9)
  a 2-methoxy-6-(all-trans-polyprenyl)benzene-1,4-diol + S-adenosyl-L-methionine = a 5-methoxy-2-methyl-3-(all-trans-polyprenyl)benzene-1,4-diol + S-adenosyl-L-homocysteine + H(+) [RHEA:28286]
Member: 3-demethylubiquinol 3-O-methyltransferase (EC 2.1.1.64); polyprenyldihydroxybenzoate methyltransferase (EC 2.1.1.114). Genes: COQ3 (EURHEDRAFT_407873, A0A017SSU2)
  a 3-demethylubiquinol + S-adenosyl-L-methionine = a ubiquinol + S-adenosyl-L-homocysteine + H(+) [RHEA:44380]
  a 3-demethylubiquinone + S-adenosyl-L-methionine = a ubiquinone + S-adenosyl-L-homocysteine [RHEA:81215]
  a 3,4-dihydroxy-5-(all-trans-polyprenyl)benzoate + S-adenosyl-L-methionine = a 4-hydroxy-3-methoxy-5-(all-trans-polyprenyl)benzoate + S-adenosyl-L-homocysteine + H(+) [RHEA:44452]
Member: 4-hydroxybenzoate polyprenyltransferase (EC 2.5.1.39). Genes: EURHEDRAFT_414353 (A0A017S914)
  an all-trans-polyprenyl diphosphate + 4-hydroxybenzoate = a 4-hydroxy-3-(all-trans-polyprenyl)benzoate + diphosphate [RHEA:44504]
Member: 3-demethoxyubiquinol 3-hydroxylase (EC 1.14.99.60). Genes: COQ7 (EURHEDRAFT_409671, A0A017SKG2)
  a 5-methoxy-2-methyl-3-(all-trans-polyprenyl)benzene-1,4-diol + AH2 + O2 = a 3-demethylubiquinol + A + H2O [RHEA:50908]
Member: 2-methoxy-6-polyprenylphenol 4-hydroxylase (EC 1.14.15.46); 4-hydroxy-3-polyprenylbenzoate 5-hydroxylase (EC 1.14.15.45). Genes: COQ6 (EURHEDRAFT_532765, A0A017S6W7)
  a 2-methoxy-6-(all-trans-polyprenyl)phenol + 2 reduced [2Fe-2S]-[ferredoxin] + O2 + 2 H(+) = a 2-methoxy-6-(all-trans-polyprenyl)benzene-1,4-diol + 2 oxidized [2Fe-2S]-[ferredoxin] + H2O [RHEA:81183]
  a 4-hydroxy-3-(all-trans-polyprenyl)benzoate + 2 reduced [2Fe-2S]-[ferredoxin] + O2 + 2 H(+) = a 3,4-dihydroxy-5-(all-trans-polyprenyl)benzoate + 2 oxidized [2Fe-2S]-[ferredoxin] + H2O [RHEA:81195]
Other members. Genes: EURHEDRAFT_518640 (A0A017S2J1)
